Organism: Thelohanellus kitauei. Proteins placed by automatic annotation (unreviewed entries).

Sub-pathway: nicotinate D-ribonucleotide from nicotinate
Step 1 of 1: nicotinate phosphoribosyltransferase (EC 6.3.4.21). Genes: RF11_00871 (A0A0C2JN30)
  5-phospho-alpha-D-ribose 1-diphosphate + nicotinate + ATP + H2O = nicotinate beta-D-ribonucleotide + ADP + phosphate + diphosphate [RHEA:36163]

Pathway: NAD(+) biosynthesis (cofactor biosynthesis) in Thelohanellus kitauei.
